# Fatty acid biosynthesis - Paraneptunicella aestuarii
KEGG pathway paew00061
Organism: Paraneptunicella aestuarii (Prokaryotes > Bacteria > other Gammaproteobacteria > Paraneptunicella)
Genes are placed on KEGG's reference pathway by orthology. The organism may not use every step.
Class: Metabolism > Lipid metabolism

Fatty acid biosynthesis, elongation (module M00083, complete in this genome)
Step 1: Acetyl-[acyl-carrier protein] + Malonyl-[acyl-carrier protein] => Acetoacetyl-[acp]. Acetyl-[acyl-carrier protein] + Malonyl-[acyl-carrier protein] <=> Acetoacetyl-[acp] + CO2 + Acyl-carrier protein (R04355, EC 2.3.1.179, 2.3.1.41). Catalysed by 3-oxoacyl-[acyl-carrier-protein] synthase I: fabB (KIH87_12345); 3-oxoacyl-[acyl-carrier-protein] synthase II: fabF (KIH87_08780).
Step 2: Acetoacetyl-[acp] <=> (3R)-3-Hydroxybutanoyl-[acyl-carrier protein]. (3R)-3-Hydroxybutanoyl-[acyl-carrier protein] + NADP+ <=> Acetoacetyl-[acp] + NADPH + H+ (R04533, EC 1.1.1.100). Catalysed by 3-oxoacyl-[acyl-carrier protein] reductase: KIH87_03860, KIH87_04085, KIH87_07995, fabG (KIH87_08770), KIH87_12165.
Step 3: (3R)-3-Hydroxybutanoyl-[acyl-carrier protein] <=> But-2-enoyl-[acyl-carrier protein]. (3R)-3-Hydroxybutanoyl-[acyl-carrier protein] <=> But-2-enoyl-[acyl-carrier protein] + H2O (R04428, EC 4.2.1.59). Catalysed by 3-hydroxyacyl-[acyl-carrier protein] dehydratase / trans-2-decenoyl-[acyl-carrier protein] isomerase: fabA (KIH87_10305); 3-hydroxyacyl-[acyl-carrier-protein] dehydratase: fabZ (KIH87_04985).
Step 4: But-2-enoyl-[acyl-carrier protein] <=> Butyryl-[acp]. Butyryl-[acp] + NAD+ <=> But-2-enoyl-[acyl-carrier protein] + NADH + H+ (R04429, EC 1.3.1.9). Catalysed by enoyl-[acyl-carrier protein] reductase / trans-2-enoyl-CoA reductase (NAD+): KIH87_04185.
Step 5: Butyryl-[acp] + Malonyl-[acyl-carrier protein] => 3-Oxohexanoyl-[acp]. Butyryl-[acp] + Malonyl-[acyl-carrier protein] <=> 3-Oxohexanoyl-[acp] + CO2 + Acyl-carrier protein (R04952, EC 2.3.1.179, 2.3.1.41). Catalysed by 3-oxoacyl-[acyl-carrier-protein] synthase I: fabB; 3-oxoacyl-[acyl-carrier-protein] synthase II: fabF.
Step 6: 3-Oxohexanoyl-[acp] <=> (3R)-3-Hydroxyhexanoyl-[acyl-carrier protein]. (3R)-3-Hydroxyhexanoyl-[acyl-carrier protein] + NADP+ <=> 3-Oxohexanoyl-[acp] + NADPH + H+ (R04953, EC 1.1.1.100). Catalysed by 3-oxoacyl-[acyl-carrier protein] reductase: KIH87_03860, KIH87_04085, KIH87_07995, fabG, KIH87_12165.
Step 7: (3R)-3-Hydroxyhexanoyl-[acyl-carrier protein] <=> trans-Hex-2-enoyl-[acp]. (3R)-3-Hydroxyhexanoyl-[acyl-carrier protein] <=> trans-Hex-2-enoyl-[acp] + H2O (R04954, EC 4.2.1.59). Catalysed by 3-hydroxyacyl-[acyl-carrier protein] dehydratase / trans-2-decenoyl-[acyl-carrier protein] isomerase: fabA; 3-hydroxyacyl-[acyl-carrier-protein] dehydratase: fabZ.
Step 8: trans-Hex-2-enoyl-[acp] <=> Hexanoyl-[acp]. Hexanoyl-[acp] + NAD+ <=> trans-Hex-2-enoyl-[acp] + NADH + H+ (R04955, EC 1.3.1.9). Catalysed by enoyl-[acyl-carrier protein] reductase / trans-2-enoyl-CoA reductase (NAD+): KIH87_04185.
Step 9: Hexanoyl-[acp] + Malonyl-[acyl-carrier protein] => 3-Oxooctanoyl-[acp]. Hexanoyl-[acp] + Malonyl-[acyl-carrier protein] <=> 3-Oxooctanoyl-[acp] + CO2 + Acyl-carrier protein (R04957, EC 2.3.1.179, 2.3.1.41). Catalysed by 3-oxoacyl-[acyl-carrier-protein] synthase I: fabB; 3-oxoacyl-[acyl-carrier-protein] synthase II: fabF.
Step 10: 3-Oxooctanoyl-[acp] <=> (3R)-3-Hydroxyoctanoyl-[acyl-carrier protein]. (3R)-3-Hydroxyoctanoyl-[acyl-carrier protein] + NADP+ <=> 3-Oxooctanoyl-[acp] + NADPH + H+ (R04536, EC 1.1.1.100). Catalysed by 3-oxoacyl-[acyl-carrier protein] reductase: KIH87_03860, KIH87_04085, KIH87_07995, fabG, KIH87_12165.
Step 11: (3R)-3-Hydroxyoctanoyl-[acyl-carrier protein] <=> trans-Oct-2-enoyl-[acp]. (3R)-3-Hydroxyoctanoyl-[acyl-carrier protein] <=> trans-Oct-2-enoyl-[acp] + H2O (R04537, EC 4.2.1.59). Catalysed by 3-hydroxyacyl-[acyl-carrier protein] dehydratase / trans-2-decenoyl-[acyl-carrier protein] isomerase: fabA; 3-hydroxyacyl-[acyl-carrier-protein] dehydratase: fabZ.
Step 12: trans-Oct-2-enoyl-[acp] <=> Octanoyl-[acp]. Octanoyl-[acp] + NAD+ <=> trans-Oct-2-enoyl-[acp] + NADH + H+ (R04958, EC 1.3.1.9). Catalysed by enoyl-[acyl-carrier protein] reductase / trans-2-enoyl-CoA reductase (NAD+): KIH87_04185.
Step 13: Octanoyl-[acp] + Malonyl-[acyl-carrier protein] => 3-Oxodecanoyl-[acp]. Octanoyl-[acp] + Malonyl-[acyl-carrier protein] <=> 3-Oxodecanoyl-[acp] + CO2 + Acyl-carrier protein (R04960, EC 2.3.1.179, 2.3.1.41). Catalysed by 3-oxoacyl-[acyl-carrier-protein] synthase I: fabB; 3-oxoacyl-[acyl-carrier-protein] synthase II: fabF.
Step 14: 3-Oxodecanoyl-[acp] <=> (3R)-3-Hydroxydecanoyl-[acyl-carrier protein]. (3R)-3-Hydroxydecanoyl-[acyl-carrier protein] + NADP+ <=> 3-Oxodecanoyl-[acp] + NADPH (R04534, EC 1.1.1.100). Catalysed by 3-oxoacyl-[acyl-carrier protein] reductase: KIH87_03860, KIH87_04085, KIH87_07995, fabG, KIH87_12165.
Step 15: (3R)-3-Hydroxydecanoyl-[acyl-carrier protein] <=> trans-Dec-2-enoyl-[acp]. (3R)-3-Hydroxydecanoyl-[acyl-carrier protein] <=> trans-Dec-2-enoyl-[acp] + H2O (R04535, EC 4.2.1.59). Catalysed by 3-hydroxyacyl-[acyl-carrier protein] dehydratase / trans-2-decenoyl-[acyl-carrier protein] isomerase: fabA; 3-hydroxyacyl-[acyl-carrier-protein] dehydratase: fabZ.
Step 16: trans-Dec-2-enoyl-[acp] <=> Decanoyl-[acp]. Decanoyl-[acp] + NAD+ <=> trans-Dec-2-enoyl-[acp] + NADH + H+ (R04961, EC 1.3.1.9). Catalysed by enoyl-[acyl-carrier protein] reductase / trans-2-enoyl-CoA reductase (NAD+): KIH87_04185.
Step 17: Decanoyl-[acp] + Malonyl-[acyl-carrier protein] => 3-Oxododecanoyl-[acp]. Decanoyl-[acp] + Malonyl-[acyl-carrier protein] <=> 3-Oxododecanoyl-[acp] + CO2 + Acyl-carrier protein (R04963, EC 2.3.1.179, 2.3.1.41). Catalysed by 3-oxoacyl-[acyl-carrier-protein] synthase I: fabB; 3-oxoacyl-[acyl-carrier-protein] synthase II: fabF.
Step 18: 3-Oxododecanoyl-[acp] <=> (3R)-3-Hydroxydodecanoyl-[acyl-carrier protein]. (3R)-3-Hydroxydodecanoyl-[acyl-carrier protein] + NADP+ <=> 3-Oxododecanoyl-[acp] + NADPH + H+ (R04964, EC 1.1.1.100). Catalysed by 3-oxoacyl-[acyl-carrier protein] reductase: KIH87_03860, KIH87_04085, KIH87_07995, fabG, KIH87_12165.
Step 19: (3R)-3-Hydroxydodecanoyl-[acyl-carrier protein] <=> trans-Dodec-2-enoyl-[acp]. (3R)-3-Hydroxydodecanoyl-[acyl-carrier protein] <=> trans-Dodec-2-enoyl-[acp] + H2O (R04965, EC 4.2.1.59). Catalysed by 3-hydroxyacyl-[acyl-carrier protein] dehydratase / trans-2-decenoyl-[acyl-carrier protein] isomerase: fabA; 3-hydroxyacyl-[acyl-carrier-protein] dehydratase: fabZ.
Step 20: trans-Dodec-2-enoyl-[acp] <=> Dodecanoyl-[acyl-carrier protein]. Dodecanoyl-[acyl-carrier protein] + NAD+ <=> trans-Dodec-2-enoyl-[acp] + NADH + H+ (R04724, EC 1.3.1.9). Catalysed by enoyl-[acyl-carrier protein] reductase / trans-2-enoyl-CoA reductase (NAD+): KIH87_04185.
Step 21: Dodecanoyl-[acyl-carrier protein] + Malonyl-[acyl-carrier protein] => 3-Oxotetradecanoyl-[acp]. Dodecanoyl-[acyl-carrier protein] + Malonyl-[acyl-carrier protein] <=> 3-Oxotetradecanoyl-[acp] + CO2 + Acyl-carrier protein (R04726, EC 2.3.1.179, 2.3.1.41). Catalysed by 3-oxoacyl-[acyl-carrier-protein] synthase I: fabB; 3-oxoacyl-[acyl-carrier-protein] synthase II: fabF.
Step 22: 3-Oxotetradecanoyl-[acp] <=> (3R)-3-Hydroxytetradecanoyl-[acyl-carrier protein]. (3R)-3-Hydroxytetradecanoyl-[acyl-carrier protein] + NADP+ <=> 3-Oxotetradecanoyl-[acp] + NADPH + H+ (R04566, EC 1.1.1.100). Catalysed by 3-oxoacyl-[acyl-carrier protein] reductase: KIH87_03860, KIH87_04085, KIH87_07995, fabG, KIH87_12165.
Step 23: (3R)-3-Hydroxytetradecanoyl-[acyl-carrier protein] <=> trans-Tetradec-2-enoyl-[acp]. (3R)-3-Hydroxytetradecanoyl-[acyl-carrier protein] <=> trans-Tetradec-2-enoyl-[acp] + H2O (R04568, EC 4.2.1.59). Catalysed by 3-hydroxyacyl-[acyl-carrier protein] dehydratase / trans-2-decenoyl-[acyl-carrier protein] isomerase: fabA; 3-hydroxyacyl-[acyl-carrier-protein] dehydratase: fabZ.
Step 24: trans-Tetradec-2-enoyl-[acp] <=> Tetradecanoyl-[acp]. Tetradecanoyl-[acp] + NAD+ <=> trans-Tetradec-2-enoyl-[acp] + NADH + H+ (R04966, EC 1.3.1.9). Catalysed by enoyl-[acyl-carrier protein] reductase / trans-2-enoyl-CoA reductase (NAD+): KIH87_04185.
Step 25: Tetradecanoyl-[acp] + Malonyl-[acyl-carrier protein] => 3-Oxohexadecanoyl-[acp]. Tetradecanoyl-[acp] + Malonyl-[acyl-carrier protein] <=> 3-Oxohexadecanoyl-[acp] + CO2 + Acyl-carrier protein (R04968, EC 2.3.1.179, 2.3.1.41). Catalysed by 3-oxoacyl-[acyl-carrier-protein] synthase I: fabB; 3-oxoacyl-[acyl-carrier-protein] synthase II: fabF.
Step 26: 3-Oxohexadecanoyl-[acp] <=> (3R)-3-Hydroxypalmitoyl-[acyl-carrier protein]. (3R)-3-Hydroxypalmitoyl-[acyl-carrier protein] + NADP+ <=> 3-Oxohexadecanoyl-[acp] + NADPH + H+ (R04543, EC 1.1.1.100). Catalysed by 3-oxoacyl-[acyl-carrier protein] reductase: KIH87_03860, KIH87_04085, KIH87_07995, fabG, KIH87_12165.
Step 27: (3R)-3-Hydroxypalmitoyl-[acyl-carrier protein] <=> trans-Hexadec-2-enoyl-[acp]. (3R)-3-Hydroxypalmitoyl-[acyl-carrier protein] <=> trans-Hexadec-2-enoyl-[acp] + H2O (R04544, EC 4.2.1.59). Catalysed by 3-hydroxyacyl-[acyl-carrier protein] dehydratase / trans-2-decenoyl-[acyl-carrier protein] isomerase: fabA; 3-hydroxyacyl-[acyl-carrier-protein] dehydratase: fabZ.
Step 28: trans-Hexadec-2-enoyl-[acp] <=> Hexadecanoyl-[acp]. Hexadecanoyl-[acp] + NAD+ <=> trans-Hexadec-2-enoyl-[acp] + NADH + H+ (R04969, EC 1.3.1.9). Catalysed by enoyl-[acyl-carrier protein] reductase / trans-2-enoyl-CoA reductase (NAD+): KIH87_04185.

Fatty acid biosynthesis, initiation (module M00082, complete in this genome)
Step 1: Acetyl-CoA <=> Malonyl-CoA. ATP + Acetyl-CoA + HCO3- <=> ADP + Orthophosphate + Malonyl-CoA (R00742, EC 6.4.1.2). Catalysed by acetyl-CoA carboxylase, biotin carboxylase subunit: accC (KIH87_16870); acetyl-CoA carboxylase carboxyl transferase subunit alpha: accA (KIH87_05010); acetyl-CoA carboxylase carboxyl transferase subunit beta: KIH87_08600; acetyl-CoA carboxylase biotin carboxyl carrier protein: KIH87_16875.
Step 2: Malonyl-CoA => Malonyl-[acyl-carrier protein]. Malonyl-CoA + Acyl-carrier protein <=> CoA + Malonyl-[acyl-carrier protein] (R01626, EC 2.3.1.39). Catalysed by [acyl-carrier-protein] S-malonyltransferase: fabD (KIH87_08765).
Step 3: From the substrate of step 1: Acetyl-CoA => Acetyl-[acyl-carrier protein]. Reaction R01624. No gene is listed for this step.
Step 4: Acetyl-[acyl-carrier protein] + Malonyl-[acyl-carrier protein] => Acetoacetyl-[acp]. Reaction R04355 (fabB, fabF), as in step 1 of module M00083.
* Alternative to steps 3-4: Acetyl-CoA + Malonyl-[acyl-carrier protein] => Acetoacetyl-[acp]. Acetyl-CoA + Malonyl-[acyl-carrier protein] <=> Acetoacetyl-[acp] + CoA + CO2 (R10707, EC 2.3.1.180). Catalysed by 3-oxoacyl-[acyl-carrier-protein] synthase III: KIH87_08760.

Further reactions
* Hexadecanoic acid => Palmitoyl-CoA. ATP + Hexadecanoic acid + CoA <=> AMP + Palmitoyl-CoA + Diphosphate (R01280, EC 6.2.1.3). Catalysed by long-chain-fatty-acid---CoA ligase: fadD (KIH87_05520), KIH87_13430.
* Acyl-[acyl-carrier protein] + Malonyl-[acyl-carrier protein] => 3-Oxoacyl-[acyl-carrier protein]. Acyl-[acyl-carrier protein] + Malonyl-[acyl-carrier protein] <=> 3-Oxoacyl-[acyl-carrier protein] + CO2 + Acyl-carrier protein (R02768, EC 2.3.1.179, 2.3.1.41). Catalysed by 3-oxoacyl-[acyl-carrier-protein] synthase I: fabB; 3-oxoacyl-[acyl-carrier-protein] synthase II: fabF.
* 3-Oxoacyl-[acyl-carrier protein] <=> (3R)-3-Hydroxyacyl-[acyl-carrier protein]. (3R)-3-Hydroxyacyl-[acyl-carrier protein] + NADP+ <=> 3-Oxoacyl-[acyl-carrier protein] + NADPH + H+ (R02767, EC 1.1.1.100). Catalysed by 3-oxoacyl-[acyl-carrier protein] reductase: KIH87_03860, KIH87_04085, KIH87_07995, fabG, KIH87_12165.
* (3R)-3-Hydroxyacyl-[acyl-carrier protein] <=> trans-2,3-Dehydroacyl-[acyl-carrier protein]. (3R)-3-Hydroxyacyl-[acyl-carrier protein] <=> trans-2,3-Dehydroacyl-[acyl-carrier protein] + H2O (R10208, EC 4.2.1.59). Catalysed by 3-hydroxyacyl-[acyl-carrier protein] dehydratase / trans-2-decenoyl-[acyl-carrier protein] isomerase: fabA; 3-hydroxyacyl-[acyl-carrier-protein] dehydratase: fabZ.
* trans-2,3-Dehydroacyl-[acyl-carrier protein] <=> Acyl-[acyl-carrier protein]. Acyl-[acyl-carrier protein] + NAD+ <=> trans-2,3-Dehydroacyl-[acyl-carrier protein] + NADH + H+ (R01403, EC 1.3.1.9). Catalysed by enoyl-[acyl-carrier protein] reductase / trans-2-enoyl-CoA reductase (NAD+): KIH87_04185.
* Hexadecanoyl-[acp] + Malonyl-[acyl-carrier protein] => 3-Oxostearoyl-[acp]. Hexadecanoyl-[acp] + Malonyl-[acyl-carrier protein] <=> 3-Oxostearoyl-[acp] + Acyl-carrier protein + CO2 (R07762, EC 2.3.1.179, 2.3.1.41). Catalysed by 3-oxoacyl-[acyl-carrier-protein] synthase I: fabB; 3-oxoacyl-[acyl-carrier-protein] synthase II: fabF.
* 3-Oxostearoyl-[acp] <=> (3R)-3-Hydroxyoctadecanoyl-[acyl-carrier protein]. 3-Oxostearoyl-[acp] + NADPH + H+ <=> (3R)-3-Hydroxyoctadecanoyl-[acyl-carrier protein] + NADP+ (R07763, EC 1.1.1.100). Catalysed by 3-oxoacyl-[acyl-carrier protein] reductase: KIH87_03860, KIH87_04085, KIH87_07995, fabG, KIH87_12165.
* (3R)-3-Hydroxyoctadecanoyl-[acyl-carrier protein] <=> (2E)-Octadecenoyl-[acp]. (3R)-3-Hydroxyoctadecanoyl-[acyl-carrier protein] <=> (2E)-Octadecenoyl-[acp] + H2O (R07764, EC 2.3.1.-, 4.2.1.-). Catalysed by 3-hydroxyacyl-[acyl-carrier-protein] dehydratase: fabZ.
* trans-Dec-2-enoyl-[acp] <=> cis-Dec-3-enoyl-[acp] (R07639, EC 5.3.3.14). Catalysed by 3-hydroxyacyl-[acyl-carrier protein] dehydratase / trans-2-decenoyl-[acyl-carrier protein] isomerase: fabA.
* Long-chain fatty acid => Long-chain acyl-CoA. ATP + Long-chain fatty acid + CoA <=> AMP + Diphosphate + Long-chain acyl-CoA (R00390, EC 6.2.1.3). Catalysed by long-chain-fatty-acid---CoA ligase: fadD, KIH87_13430.

Other genes on the map
* acpP (KIH87_03940): acyl carrier protein [K02078]
* acpP (KIH87_08775): acyl carrier protein [K02078]

Compounds on the reference map, across all species
Acetyl-CoA; Malonyl-CoA; Palmitoyl-CoA; Acyl-[acyl-carrier protein]; Acyl-carrier protein; Hexadecanoic acid; Malonate; Long-chain fatty acid; 3-Oxoacyl-[acyl-carrier protein]; trans-2,3-Dehydroacyl-[acyl-carrier protein]; (9Z)-Octadecenoic acid; Oleoyl-[acyl-carrier protein]; Malonyl-[acyl-carrier protein]; (3R)-3-Hydroxyacyl-[acyl-carrier protein]; Octadecanoic acid; Decanoic acid; Dodecanoic acid; Long-chain acyl-CoA; Acetyl-[acyl-carrier protein]; Octadecanoyl-[acyl-carrier protein]; cis-Dec-3-enoyl-[acp]; But-2-enoyl-[acyl-carrier protein]; (3R)-3-Hydroxybutanoyl-[acyl-carrier protein]; (3R)-3-Hydroxydecanoyl-[acyl-carrier protein]; (3R)-3-Hydroxyoctanoyl-[acyl-carrier protein]; (3R)-3-Hydroxypalmitoyl-[acyl-carrier protein]; (3R)-3-Hydroxytetradecanoyl-[acyl-carrier protein]; Dodecanoyl-[acyl-carrier protein]; Acetoacetyl-[acp]; Butyryl-[acp]; 3-Oxohexanoyl-[acp]; (3R)-3-Hydroxyhexanoyl-[acyl-carrier protein]; trans-Hex-2-enoyl-[acp]; Hexanoyl-[acp]; 3-Oxooctanoyl-[acp]; trans-Oct-2-enoyl-[acp]; Octanoyl-[acp]; 3-Oxodecanoyl-[acp]; trans-Dec-2-enoyl-[acp]; Decanoyl-[acp]; 3-Oxododecanoyl-[acp]; (3R)-3-Hydroxydodecanoyl-[acyl-carrier protein]; trans-Dodec-2-enoyl-[acp]; 3-Oxotetradecanoyl-[acp]; trans-Tetradec-2-enoyl-[acp]; Tetradecanoyl-[acp]; 3-Oxohexadecanoyl-[acp]; trans-Hexadec-2-enoyl-[acp]; Hexadecanoyl-[acp]; Octanoic acid; Tetradecanoic acid; (9Z)-Hexadecenoic acid; 3-Oxostearoyl-[acp]; (3R)-3-Hydroxyoctadecanoyl-[acyl-carrier protein]; (2E)-Octadecenoyl-[acp]; Hexadecenoyl-[acyl-carrier protein]; Long-chain acyl-[acyl-carrier protein]; n-7 Unsaturated acyl-[acyl-carrier protein]

Modules complete in this genome
* beta-Oxidation, acyl-CoA synthesis (M00086)
* Fatty acid biosynthesis, initiation (M00082)
* Fatty acid biosynthesis, elongation (M00083)

Related pathways
* Citrate cycle (TCA cycle); Fatty acid degradation; Mycolic acid biosynthesis; beta-Alanine metabolism; Glycerolipid metabolism; Glycerophospholipid metabolism; Pyruvate metabolism; Lipoic acid metabolism
